23S rRNA modification in Marinicauda algicola RMAR8-3

Genome GCF_017161425.1 (Alphaproteobacteria); 6 of 12 orthologous groups present.

- RlmE, 23S rRNA U2552 (ribose-2'-O)-methylase RlmE/FtsJ (COG0293; EC 2.1.1.166): JW792_RS04200 (WP_135997440.1, 242 aa)
  uridine(2552) in 23S rRNA + S-adenosyl-L-methionine = 2'-O-methyluridine(2552) in 23S rRNA + S-adenosyl-L-homocysteine + H(+)
- RlmH, 23S rRNA pseudoU1915 N3-methylase RlmH (COG1576; EC 2.1.1.177): JW792_RS13385 (WP_135995361.1, 156 aa)
  pseudouridine(1915) in 23S rRNA + S-adenosyl-L-methionine = N(3)-methylpseudouridine(1915) in 23S rRNA + S-adenosyl-L-homocysteine + H(+)
- RlmJ, 23S rRNA A2030 N6-methylase RlmJ (COG2961; EC 2.1.1.266): JW792_RS12535 (WP_135995518.1, 297 aa)
  adenosine(2030) in 23S rRNA + S-adenosyl-L-methionine = N(6)-methyladenosine(2030) in 23S rRNA + S-adenosyl-L-homocysteine + H(+)
- RlmL, 23S rRNA G2445 N2-methylase RlmL (COG0116; EC 2.1.1.173): JW792_RS10500 (WP_135995891.1, 371 aa)
  guanosine(2445) in 23S rRNA + S-adenosyl-L-methionine = N(2)-methylguanosine(2445) in 23S rRNA + S-adenosyl-L-homocysteine + H(+)
- RlmN, 23S rRNA A2503 and tRNA A37 adenine C2-methylase RlmN (COG0820; EC 2.1.1.192): JW792_RS11940 (WP_135995625.1, 405 aa)
  (1) adenosine(2503) in 23S rRNA + 2 reduced [2Fe-2S]-[ferredoxin] + 2 S-adenosyl-L-methionine = 2-methyladenosine(2503) in 23S rRNA + 5'-deoxyadenosine + L-methionine + 2 oxidized [2Fe-2S]-[ferredoxin] + S-adenosyl-L-homocysteine. (2) adenosine(37) in tRNA + 2 reduced [2Fe-2S]-[ferredoxin] + 2 S-adenosyl-L-methionine = 2-methyladenosine(37) in tRNA + 5'-deoxyadenosine + L-methionine + 2 oxidized [2Fe-2S]-[ferredoxin] + S-adenosyl-L-homocysteine
- RluA, 23S rRNA- or tRNA-specific pseudouridine synthase RluA (COG0564; EC 5.4.99.28;EC 5.4.99.29): JW792_RS02025 (WP_135994323.1, 327 aa), JW792_RS14940 (WP_135995006.1, 336 aa)
  uridine(32) in tRNA = pseudouridine(32) in tRNA; uridine(746) in 23S rRNA = pseudouridine(746) in 23S rRNA
Not found in this genome: RlmF (COG3129), RlmK (COG1092), RlmM (COG2933), RlhA (COG0826), MrnC (COG1939), YhaM (COG3481)
